# WALNUT_00011695 targets

Organism: Juglans regia
Source: PlantRegMap
Method: promoter scan with the factor's binding motif, no further support

Genes with the motif in their promoter (708):
WALNUT_00000004, WALNUT_00000035, WALNUT_00000057, WALNUT_00000102, WALNUT_00000132, WALNUT_00000154, WALNUT_00000217, WALNUT_00000244, WALNUT_00000306, WALNUT_00000403, WALNUT_00000433, WALNUT_00000524, WALNUT_00000595, WALNUT_00000640, WALNUT_00000669, WALNUT_00000675, WALNUT_00000704, WALNUT_00000740, WALNUT_00000741, WALNUT_00000756, WALNUT_00000764, WALNUT_00000789, WALNUT_00000799, WALNUT_00000889, WALNUT_00000905,
WALNUT_00000981, WALNUT_00001014, WALNUT_00001015, WALNUT_00001029, WALNUT_00001149, WALNUT_00001161, WALNUT_00001162, WALNUT_00001210, WALNUT_00001216, WALNUT_00001247, WALNUT_00001357, WALNUT_00001436, WALNUT_00001456, WALNUT_00001478, WALNUT_00001482, WALNUT_00001493, WALNUT_00001567, WALNUT_00001618, WALNUT_00001626, WALNUT_00001627, WALNUT_00001657, WALNUT_00001732, WALNUT_00001739, WALNUT_00001847, WALNUT_00001936,
WALNUT_00001984, WALNUT_00002024, WALNUT_00002030, WALNUT_00002043, WALNUT_00002056, WALNUT_00002069, WALNUT_00002121, WALNUT_00002132, WALNUT_00002154, WALNUT_00002157, WALNUT_00002176, WALNUT_00002180, WALNUT_00002210, WALNUT_00002223, WALNUT_00002225, WALNUT_00002248, WALNUT_00002265, WALNUT_00002326, WALNUT_00002328, WALNUT_00002410, WALNUT_00002462, WALNUT_00002473, WALNUT_00002552, WALNUT_00002593, WALNUT_00002788,
WALNUT_00002796, WALNUT_00002876, WALNUT_00002897, WALNUT_00002899, WALNUT_00002903, WALNUT_00002914, WALNUT_00002925, WALNUT_00003002, WALNUT_00003027, WALNUT_00003099, WALNUT_00003114, WALNUT_00003120, WALNUT_00003263, WALNUT_00003293, WALNUT_00003325, WALNUT_00003416, WALNUT_00003441, WALNUT_00003471, WALNUT_00003537, WALNUT_00003625, WALNUT_00003636, WALNUT_00003651, WALNUT_00003771, WALNUT_00003818, WALNUT_00003889,
WALNUT_00003902, WALNUT_00003912, WALNUT_00003967, WALNUT_00004090, WALNUT_00004095, WALNUT_00004189, WALNUT_00004191, WALNUT_00004241, WALNUT_00004272, WALNUT_00004307, WALNUT_00004316, WALNUT_00004392, WALNUT_00004401, WALNUT_00004438, WALNUT_00004471, WALNUT_00004536, WALNUT_00004638, WALNUT_00004648, WALNUT_00004743, WALNUT_00004760, WALNUT_00004791, WALNUT_00004794, WALNUT_00004841, WALNUT_00004901, WALNUT_00004908,
WALNUT_00004923, WALNUT_00004962, WALNUT_00005007, WALNUT_00005021, WALNUT_00005051, WALNUT_00005067, WALNUT_00005070, WALNUT_00005157, WALNUT_00005166, WALNUT_00005179, WALNUT_00005203, WALNUT_00005212, WALNUT_00005217, WALNUT_00005301, WALNUT_00005325, WALNUT_00005339, WALNUT_00005344, WALNUT_00005364, WALNUT_00005523, WALNUT_00005542, WALNUT_00005605, WALNUT_00005608, WALNUT_00005609, WALNUT_00005647, WALNUT_00005649,
WALNUT_00005682, WALNUT_00005687, WALNUT_00005764, WALNUT_00005795, WALNUT_00005908, WALNUT_00005943, WALNUT_00005981, WALNUT_00005987, WALNUT_00006009, WALNUT_00006061, WALNUT_00006086, WALNUT_00006140, WALNUT_00006216, WALNUT_00006289, WALNUT_00006352, WALNUT_00006544, WALNUT_00006573, WALNUT_00006614, WALNUT_00006626, WALNUT_00006647, WALNUT_00006701, WALNUT_00006834, WALNUT_00006844, WALNUT_00006856, WALNUT_00006898,
WALNUT_00006928, WALNUT_00007029, WALNUT_00007117, WALNUT_00007174, WALNUT_00007176, WALNUT_00007178, WALNUT_00007223, WALNUT_00007236, WALNUT_00007255, WALNUT_00007260, WALNUT_00007294, WALNUT_00007418, WALNUT_00007487, WALNUT_00007500, WALNUT_00007573, WALNUT_00007640, WALNUT_00007666, WALNUT_00007693, WALNUT_00007734, WALNUT_00007735, WALNUT_00007775, WALNUT_00007780, WALNUT_00007835, WALNUT_00007851, WALNUT_00007912,
WALNUT_00007931, WALNUT_00007976, WALNUT_00007984, WALNUT_00008016, WALNUT_00008030, WALNUT_00008078, WALNUT_00008236, WALNUT_00008357, WALNUT_00008472, WALNUT_00008479, WALNUT_00008518, WALNUT_00008598, WALNUT_00008623, WALNUT_00008655, WALNUT_00008659, WALNUT_00008674, WALNUT_00008694, WALNUT_00008731, WALNUT_00008752, WALNUT_00008797, WALNUT_00008805, WALNUT_00008830, WALNUT_00008904, WALNUT_00008977, WALNUT_00008992,
WALNUT_00008999, WALNUT_00009081, WALNUT_00009118, WALNUT_00009125, WALNUT_00009129, WALNUT_00009169, WALNUT_00009194, WALNUT_00009202, WALNUT_00009205, WALNUT_00009265, WALNUT_00009294, WALNUT_00009326, WALNUT_00009342, WALNUT_00009347, WALNUT_00009381, WALNUT_00009461, WALNUT_00009521, WALNUT_00009572, WALNUT_00009585, WALNUT_00009676, WALNUT_00009679, WALNUT_00009734, WALNUT_00009764, WALNUT_00009810, WALNUT_00009831,
WALNUT_00009861, WALNUT_00009868, WALNUT_00009886, WALNUT_00009898, WALNUT_00010013, WALNUT_00010066, WALNUT_00010090, WALNUT_00010122, WALNUT_00010132, WALNUT_00010141, WALNUT_00010239, WALNUT_00010245, WALNUT_00010251, WALNUT_00010265, WALNUT_00010364, WALNUT_00010506, WALNUT_00010590, WALNUT_00010598, WALNUT_00010619, WALNUT_00010650, WALNUT_00010684, WALNUT_00010719, WALNUT_00010732, WALNUT_00010799, WALNUT_00010815,
WALNUT_00010819, WALNUT_00010855, WALNUT_00010938, WALNUT_00011022, WALNUT_00011149, WALNUT_00011227, WALNUT_00011275, WALNUT_00011360, WALNUT_00011378, WALNUT_00011419, WALNUT_00011461, WALNUT_00011575, WALNUT_00011603, WALNUT_00011635, WALNUT_00011643, WALNUT_00011664, WALNUT_00011682, WALNUT_00011699, WALNUT_00011726, WALNUT_00011733, WALNUT_00011751, WALNUT_00011759, WALNUT_00011814, WALNUT_00011819, WALNUT_00011837,
WALNUT_00011844, WALNUT_00011955, WALNUT_00012086, WALNUT_00012162, WALNUT_00012170, WALNUT_00012222, WALNUT_00012268, WALNUT_00012281, WALNUT_00012424, WALNUT_00012512, WALNUT_00012533, WALNUT_00012622, WALNUT_00012623, WALNUT_00012708, WALNUT_00012749, WALNUT_00012774, WALNUT_00012828, WALNUT_00012877, WALNUT_00012894, WALNUT_00012896, WALNUT_00012905, WALNUT_00012911, WALNUT_00012945, WALNUT_00012968, WALNUT_00012984,
WALNUT_00013167, WALNUT_00013219, WALNUT_00013234, WALNUT_00013319, WALNUT_00013394, WALNUT_00013426, WALNUT_00013434, WALNUT_00013442, WALNUT_00013447, WALNUT_00013609, WALNUT_00013623, WALNUT_00013643, WALNUT_00013675, WALNUT_00013685, WALNUT_00013723, WALNUT_00013739, WALNUT_00013913, WALNUT_00013946, WALNUT_00013972, WALNUT_00014003, WALNUT_00014015, WALNUT_00014076, WALNUT_00014085, WALNUT_00014140, WALNUT_00014231,
WALNUT_00014255, WALNUT_00014340, WALNUT_00014373, WALNUT_00014424, WALNUT_00014436, WALNUT_00014503, WALNUT_00014636, WALNUT_00014687, WALNUT_00014754, WALNUT_00014772, WALNUT_00014784, WALNUT_00014791, WALNUT_00014795, WALNUT_00014836, WALNUT_00014978, WALNUT_00015003, WALNUT_00015084, WALNUT_00015085, WALNUT_00015089, WALNUT_00015139, WALNUT_00015156, WALNUT_00015299, WALNUT_00015305, WALNUT_00015307, WALNUT_00015311,
WALNUT_00015441, WALNUT_00015621, WALNUT_00015713, WALNUT_00015722, WALNUT_00015747, WALNUT_00015843, WALNUT_00015919, WALNUT_00015963, WALNUT_00016078, WALNUT_00016123, WALNUT_00016130, WALNUT_00016147, WALNUT_00016151, WALNUT_00016225, WALNUT_00016247, WALNUT_00016321, WALNUT_00016338, WALNUT_00016392, WALNUT_00016514, WALNUT_00016540, WALNUT_00016551, WALNUT_00016575, WALNUT_00016611, WALNUT_00016681, WALNUT_00016703,
WALNUT_00016789, WALNUT_00016793, WALNUT_00016852, WALNUT_00016894, WALNUT_00017073, WALNUT_00017111, WALNUT_00017112, WALNUT_00017138, WALNUT_00017163, WALNUT_00017182, WALNUT_00017216, WALNUT_00017249, WALNUT_00017277, WALNUT_00017281, WALNUT_00017285, WALNUT_00017288, WALNUT_00017306, WALNUT_00017367, WALNUT_00017383, WALNUT_00017417, WALNUT_00017721, WALNUT_00017722, WALNUT_00017883, WALNUT_00017947, WALNUT_00017948,
WALNUT_00017955, WALNUT_00017959, WALNUT_00018081, WALNUT_00018105, WALNUT_00018107, WALNUT_00018114, WALNUT_00018163, WALNUT_00018273, WALNUT_00018338, WALNUT_00018458, WALNUT_00018472, WALNUT_00018762, WALNUT_00018847, WALNUT_00018854, WALNUT_00018969, WALNUT_00019142, WALNUT_00019149, WALNUT_00019208, WALNUT_00019297, WALNUT_00019320, WALNUT_00019392, WALNUT_00019399, WALNUT_00019410, WALNUT_00019422, WALNUT_00019447,
WALNUT_00019476, WALNUT_00019484, WALNUT_00019508, WALNUT_00019516, WALNUT_00019579, WALNUT_00019584, WALNUT_00019595, WALNUT_00019596, WALNUT_00019697, WALNUT_00019780, WALNUT_00019826, WALNUT_00019880, WALNUT_00019907, WALNUT_00019923, WALNUT_00020002, WALNUT_00020070, WALNUT_00020163, WALNUT_00020211, WALNUT_00020246, WALNUT_00020253, WALNUT_00020266, WALNUT_00020274, WALNUT_00020282, WALNUT_00020293, WALNUT_00020308,
WALNUT_00020334, WALNUT_00020362, WALNUT_00020371, WALNUT_00020438, WALNUT_00020450, WALNUT_00020462, WALNUT_00020515, WALNUT_00020527, WALNUT_00020543, WALNUT_00020583, WALNUT_00020612, WALNUT_00020617, WALNUT_00020622, WALNUT_00020659, WALNUT_00020782, WALNUT_00020830, WALNUT_00020911, WALNUT_00020915, WALNUT_00020930, WALNUT_00020936, WALNUT_00020988, WALNUT_00021013, WALNUT_00021069, WALNUT_00021131, WALNUT_00021135,
WALNUT_00021219, WALNUT_00021222, WALNUT_00021237, WALNUT_00021295, WALNUT_00021469, WALNUT_00021493, WALNUT_00021494, WALNUT_00021515, WALNUT_00021779, WALNUT_00021830, WALNUT_00021847, WALNUT_00021853, WALNUT_00021856, WALNUT_00021899, WALNUT_00021904, WALNUT_00022003, WALNUT_00022021, WALNUT_00022151, WALNUT_00022178, WALNUT_00022211, WALNUT_00022259, WALNUT_00022273, WALNUT_00022587, WALNUT_00022649, WALNUT_00022722,
WALNUT_00022726, WALNUT_00022793, WALNUT_00022880, WALNUT_00022897, WALNUT_00022936, WALNUT_00022944, WALNUT_00023057, WALNUT_00023068, WALNUT_00023085, WALNUT_00023086, WALNUT_00023094, WALNUT_00023150, WALNUT_00023161, WALNUT_00023174, WALNUT_00023178, WALNUT_00023216, WALNUT_00023428, WALNUT_00023458, WALNUT_00023521, WALNUT_00023544, WALNUT_00023615, WALNUT_00023616, WALNUT_00023636, WALNUT_00023648, WALNUT_00023673,
WALNUT_00023788, WALNUT_00023854, WALNUT_00023855, WALNUT_00023860, WALNUT_00023909, WALNUT_00023991, WALNUT_00024072, WALNUT_00024145, WALNUT_00024179, WALNUT_00024260, WALNUT_00024286, WALNUT_00024331, WALNUT_00024412, WALNUT_00024461, WALNUT_00024476, WALNUT_00024496, WALNUT_00024610, WALNUT_00024615, WALNUT_00024616, WALNUT_00024764, WALNUT_00024775, WALNUT_00024879, WALNUT_00024926, WALNUT_00024953, WALNUT_00025044,
WALNUT_00025053, WALNUT_00025054, WALNUT_00025117, WALNUT_00025150, WALNUT_00025159, WALNUT_00025192, WALNUT_00025219, WALNUT_00025259, WALNUT_00025281, WALNUT_00025410, WALNUT_00025421, WALNUT_00025426, WALNUT_00025451, WALNUT_00025480, WALNUT_00025545, WALNUT_00025550, WALNUT_00025662, WALNUT_00025676, WALNUT_00025703, WALNUT_00025720, WALNUT_00025741, WALNUT_00025834, WALNUT_00025954, WALNUT_00025978, WALNUT_00026078,
WALNUT_00026181, WALNUT_00026217, WALNUT_00026247, WALNUT_00026285, WALNUT_00026372, WALNUT_00026439, WALNUT_00026473, WALNUT_00026564, WALNUT_00026589, WALNUT_00026653, WALNUT_00026703, WALNUT_00026738, WALNUT_00026775, WALNUT_00026876, WALNUT_00026926, WALNUT_00026949, WALNUT_00026976, WALNUT_00026995, WALNUT_00027012, WALNUT_00027033, WALNUT_00027042, WALNUT_00027089, WALNUT_00027169, WALNUT_00027183, WALNUT_00027184,
WALNUT_00027247, WALNUT_00027408, WALNUT_00027418, WALNUT_00027468, WALNUT_00027596, WALNUT_00027597, WALNUT_00027677, WALNUT_00027756, WALNUT_00027899, WALNUT_00027920, WALNUT_00027970, WALNUT_00027993, WALNUT_00028017, WALNUT_00028112, WALNUT_00028185, WALNUT_00028238, WALNUT_00028333, WALNUT_00028338, WALNUT_00028357, WALNUT_00028383, WALNUT_00028394, WALNUT_00028396, WALNUT_00028438, WALNUT_00028514, WALNUT_00028549,
WALNUT_00028552, WALNUT_00028555, WALNUT_00028572, WALNUT_00028765, WALNUT_00028844, WALNUT_00028850, WALNUT_00028907, WALNUT_00028917, WALNUT_00028921, WALNUT_00029068, WALNUT_00029105, WALNUT_00029146, WALNUT_00029331, WALNUT_00029332, WALNUT_00029361, WALNUT_00029383, WALNUT_00029384, WALNUT_00029457, WALNUT_00029510, WALNUT_00029539, WALNUT_00029591, WALNUT_00029643, WALNUT_00029703, WALNUT_00029754, WALNUT_00029871,
WALNUT_00030042, WALNUT_00030167, WALNUT_00030233, WALNUT_00030245, WALNUT_00030338, WALNUT_00030364, WALNUT_00030468, WALNUT_00030622, WALNUT_00030671, WALNUT_00030745, WALNUT_00030859, WALNUT_00031005, WALNUT_00031115, WALNUT_00031157, WALNUT_00031190, WALNUT_00031191, WALNUT_00031238, WALNUT_00031239, WALNUT_00031290, WALNUT_00031317, WALNUT_00031414, WALNUT_00031482, WALNUT_00031600, WALNUT_00031615, WALNUT_00031765,
WALNUT_00031834, WALNUT_00031896, WALNUT_00032113, WALNUT_00032114, WALNUT_00032266, WALNUT_00032395, WALNUT_00032420, WALNUT_00032439
